# Cell division > meiotic recombination > DNA strand exchange > RAD51c-XRCC3 accessory DSB repair heterodimer > component XRCC3

Organism: Glycine max
Source: MapMan bin assignment (MapMan store resource 533)

Genes assigned to this bin (1):
- LOC100799681 (DNA repair protein XRCC3 homolog)

Identifier: 13.3.4.3.2
Parent bin: Cell division > meiotic recombination > DNA strand exchange > RAD51c-XRCC3 accessory DSB repair heterodimer
